RNA processing > organelle machinery > RNA modification > C-to-U RNA editing > PPR-type RNA editing factor activities > RNA editing factor (DEK36)
Solanum lycopersicum, MapMan bin assignment (MapMan store resource 539)

Identifier: 16.6.2.2.4.36
Parent bin: RNA processing > organelle machinery > RNA modification > C-to-U RNA editing > PPR-type RNA editing factor activities

Genes assigned to this bin (1):
- LOC101244251 (pentatricopeptide repeat-containing protein)
